# Folate transport and metabolism - Paenibacillus aurantius
KEGG pathway paun04981
Organism: Paenibacillus aurantius (Prokaryotes > Bacteria > Bacilli > Paenibacillus)
Derived from the reference map by orthology, which does not show that the pathway is active here.
Class: Organismal Systems > Digestive system

## Genes
MJA45_22920: 5-formyltetrahydrofolate cyclo-ligase [K01934; EC 6.3.3.2]
MJA45_22125: dihydrofolate reductase [K00287; EC 1.5.1.3]
glyA (MJA45_00235): serine hydroxymethyltransferase [K00600; EC 2.1.2.1]
MJA45_22130: thymidylate synthase [K00560; EC 2.1.1.45]
metH (MJA45_16005): methionine synthase [K00548; EC 2.1.1.13]
